Pathway: Pentose and glucuronate interconversions - Veillonella orientalis
KEGG pathway vor00040
Organism: Veillonella orientalis (Prokaryotes > Bacteria > other Bacillota > Veillonella)
The steps and any description are KEGG's general ones. This genome's genes are matched to them by orthology.
Class: Metabolism > Carbohydrate metabolism

[Reactions]
* UDP-glucose <=> UDP-glucuronate. UDP-glucose + H2O + 2 NAD+ <=> UDP-glucuronate + 2 NADH + 2 H+ (R00286, EC 1.1.1.22). Catalysed by UDPglucose 6-dehydrogenase: VEIS_11400.
* D-Glucose 1-phosphate => UDP-glucose. UTP + D-Glucose 1-phosphate <=> Diphosphate + UDP-glucose (R00289, EC 2.7.7.9). Catalysed by UTP--glucose-1-phosphate uridylyltransferase: gtaB (VEIS_11750).
* D-Ribulose 5-phosphate <=> D-Xylulose 5-phosphate (R01529, EC 5.1.3.1). Catalysed by ribulose-phosphate 3-epimerase: rpe (VEIS_06040).
